A KEGG organism pathway
Organism: Pseudomonas muyukensis (Prokaryotes > Bacteria > other Gammaproteobacteria > Pseudomonas)
Derived from the reference map by orthology, which does not show that the pathway is active here.

Reaction sequence 1
Step 1: L-Leucine <=> 4-Methyl-2-oxopentanoate. L-Leucine + 2-Oxoglutarate <=> 4-Methyl-2-oxopentanoate + L-Glutamate (R01090, EC 2.6.1.42). Catalysed by branched-chain amino acid aminotransferase: KSS95_13785.
Step 2: 4-Methyl-2-oxopentanoate + Enzyme N6-(lipoyl)lysine => [Dihydrolipoyllysine-residue (2-methylpropanoyl)transferase] S-(3-methylbutanoyl)dihydrolipoyllysine. 4-Methyl-2-oxopentanoate + Thiamin diphosphate <=> 3-Methyl-1-hydroxybutyl-ThPP + CO2 (R07601, EC 1.2.4.4). Catalysed by 2-oxoisovalerate dehydrogenase E1 component subunit alpha: KSS95_20200; 2-oxoisovalerate dehydrogenase E1 component subunit beta: KSS95_20205. Then: 3-Methyl-1-hydroxybutyl-ThPP + Enzyme N6-(lipoyl)lysine <=> [Dihydrolipoyllysine-residue (2-methylpropanoyl)transferase] S-(3-methylbutanoyl)dihydrolipoyllysine + Thiamin diphosphate (R07602, EC 1.2.4.4). Catalysed by 2-oxoisovalerate dehydrogenase E1 component subunit alpha: KSS95_20200; 2-oxoisovalerate dehydrogenase E1 component subunit beta: KSS95_20205.
Step 3: [Dihydrolipoyllysine-residue (2-methylpropanoyl)transferase] S-(3-methylbutanoyl)dihydrolipoyllysine => 3-Methylbutanoyl-CoA + Enzyme N6-(dihydrolipoyl)lysine. 3-Methylbutanoyl-CoA + Enzyme N6-(dihydrolipoyl)lysine <=> CoA + [Dihydrolipoyllysine-residue (2-methylpropanoyl)transferase] S-(3-methylbutanoyl)dihydrolipoyllysine (R04097, EC 2.3.1.168). Catalysed by 2-oxoisovalerate dehydrogenase E2 component (dihydrolipoyl transacylase): KSS95_20210.
Step 4: Enzyme N6-(dihydrolipoyl)lysine => Enzyme N6-(lipoyl)lysine. Enzyme N6-(dihydrolipoyl)lysine + NAD+ <=> Enzyme N6-(lipoyl)lysine + NADH + H+ (R07618, EC 1.8.1.4). Catalysed by dihydrolipoyl dehydrogenase: lpdA (KSS95_19425), lpdA (KSS95_20215), lpdA (KSS95_03240).
Step 5: From the product of step 3: 3-Methylbutanoyl-CoA => 3-Methylcrotonyl-CoA. 3-Methylbutanoyl-CoA + FAD <=> 3-Methylcrotonyl-CoA + FADH2 (R04095, EC 1.3.8.4, 1.3.8.7). Catalysed by acyl-CoA dehydrogenase: KSS95_17035; isovaleryl-CoA dehydrogenase: KSS95_12000.
Step 6: 3-Methylcrotonyl-CoA => 3-Methylglutaconyl-CoA. ATP + 3-Methylcrotonyl-CoA + HCO3- <=> ADP + Orthophosphate + 3-Methylglutaconyl-CoA (R04138, EC 6.4.1.4). Catalysed by 3-methylcrotonyl-CoA carboxylase alpha subunit: KSS95_11985; 3-methylcrotonyl-CoA carboxylase beta subunit: KSS95_11995.
Step 7: 3-Methylglutaconyl-CoA <=> (S)-3-Hydroxy-3-methylglutaryl-CoA. (S)-3-Hydroxy-3-methylglutaryl-CoA <=> 3-Methylglutaconyl-CoA + H2O (R02085, EC 4.2.1.18). Catalysed by methylglutaconyl-CoA hydratase: KSS95_11990.
Step 8: (S)-3-Hydroxy-3-methylglutaryl-CoA => Acetoacetate. (S)-3-Hydroxy-3-methylglutaryl-CoA <=> Acetyl-CoA + Acetoacetate (R01360, EC 4.1.3.4). Catalysed by hydroxymethylglutaryl-CoA lyase: KSS95_14725.

Further reactions
* (S)-Methylmalonyl-CoA <=> (R)-Methylmalonyl-CoA. (R)-Methylmalonyl-CoA <=> (S)-Methylmalonyl-CoA (R02765, EC 5.1.99.1). Catalysed by methylmalonyl-CoA/ethylmalonyl-CoA epimerase: KSS95_18070.
* L-Leucine <=> 4-Methyl-2-oxopentanoate. L-Leucine + H2O + NAD+ <=> 4-Methyl-2-oxopentanoate + Ammonia + NADH + H+ (R01088, EC 1.4.1.9). Catalysed by leucine dehydrogenase: KSS95_07230.
* 3-Methyl-2-oxobutanoic acid + Thiamin diphosphate => 2-Methyl-1-hydroxypropyl-ThPP. 3-Methyl-2-oxobutanoic acid + Thiamin diphosphate <=> 2-Methyl-1-hydroxypropyl-ThPP + CO2 (R07599, EC 1.2.4.4). Catalysed by 2-oxoisovalerate dehydrogenase E1 component subunit alpha: KSS95_20200; 2-oxoisovalerate dehydrogenase E1 component subunit beta: KSS95_20205.
* 2-Methyl-1-hydroxypropyl-ThPP + Enzyme N6-(lipoyl)lysine <=> [Dihydrolipoyllysine-residue (2-methylpropanoyl)transferase] S-(2-methylpropanoyl)dihydrolipoyllysine + Thiamin diphosphate (R07600, EC 1.2.4.4). Catalysed by 2-oxoisovalerate dehydrogenase E1 component subunit alpha: KSS95_20200; 2-oxoisovalerate dehydrogenase E1 component subunit beta: KSS95_20205.
* (S)-3-Methyl-2-oxopentanoic acid + Thiamin diphosphate => 2-Methyl-1-hydroxybutyl-ThPP. (S)-3-Methyl-2-oxopentanoic acid + Thiamin diphosphate <=> 2-Methyl-1-hydroxybutyl-ThPP + CO2 (R07603, EC 1.2.4.4). Catalysed by 2-oxoisovalerate dehydrogenase E1 component subunit alpha: KSS95_20200; 2-oxoisovalerate dehydrogenase E1 component subunit beta: KSS95_20205.
* Enzyme N6-(lipoyl)lysine + 2-Methyl-1-hydroxybutyl-ThPP => [Dihydrolipoyllysine-residue (2-methylpropanoyl)transferase] S-(2-methylbutanoyl)dihydrolipoyllysine + Thiamin diphosphate. 2-Methyl-1-hydroxybutyl-ThPP + Enzyme N6-(lipoyl)lysine <=> [Dihydrolipoyllysine-residue (2-methylpropanoyl)transferase] S-(2-methylbutanoyl)dihydrolipoyllysine + Thiamin diphosphate (R07604, EC 1.2.4.4). Catalysed by 2-oxoisovalerate dehydrogenase E1 component subunit alpha: KSS95_20200; 2-oxoisovalerate dehydrogenase E1 component subunit beta: KSS95_20205.
* [Dihydrolipoyllysine-residue (2-methylpropanoyl)transferase] S-(2-methylbutanoyl)dihydrolipoyllysine => (S)-2-Methylbutanoyl-CoA + Enzyme N6-(dihydrolipoyl)lysine. (S)-2-Methylbutanoyl-CoA + Enzyme N6-(dihydrolipoyl)lysine <=> CoA + [Dihydrolipoyllysine-residue (2-methylpropanoyl)transferase] S-(2-methylbutanoyl)dihydrolipoyllysine (R03174, EC 2.3.1.168). Catalysed by 2-oxoisovalerate dehydrogenase E2 component (dihydrolipoyl transacylase): KSS95_20210.
* (S)-2-Methylbutanoyl-CoA => 2-Methylbut-2-enoyl-CoA. (S)-2-Methylbutanoyl-CoA + Acceptor <=> 2-Methylbut-2-enoyl-CoA + Reduced acceptor (R03172, EC 1.3.8.1, 1.3.8.7). Catalysed by butyryl-CoA dehydrogenase: KSS95_19080; acyl-CoA dehydrogenase: KSS95_17035.
* 2-Methylbut-2-enoyl-CoA => (2S,3S)-3-Hydroxy-2-methylbutanoyl-CoA. (2S,3S)-3-Hydroxy-2-methylbutanoyl-CoA <=> 2-Methylbut-2-enoyl-CoA + H2O (R04204, EC 4.2.1.17). Catalysed by enoyl-CoA hydratase: KSS95_19075; 3-hydroxyacyl-CoA dehydrogenase / enoyl-CoA hydratase / 3-hydroxybutyryl-CoA epimerase / enoyl-CoA isomerase: fadB (KSS95_11350).
* (2S,3S)-3-Hydroxy-2-methylbutanoyl-CoA <=> 2-Methylacetoacetyl-CoA. (2S,3S)-3-Hydroxy-2-methylbutanoyl-CoA + NAD+ <=> 2-Methylacetoacetyl-CoA + NADH + H+ (R04203, EC 1.1.1.35). Catalysed by 3-hydroxyacyl-CoA dehydrogenase / enoyl-CoA hydratase / 3-hydroxybutyryl-CoA epimerase / enoyl-CoA isomerase: fadB.
* 2-Methylacetoacetyl-CoA => Propanoyl-CoA + Acetyl-CoA. Propanoyl-CoA + Acetyl-CoA <=> CoA + 2-Methylacetoacetyl-CoA (R00927, EC 2.3.1.16). Catalysed by acetyl-CoA acyltransferase: fadA (KSS95_11355).
* Acetyl-CoA <=> Acetoacetyl-CoA. 2 Acetyl-CoA <=> CoA + Acetoacetyl-CoA (R00238, EC 2.3.1.16, 2.3.1.9). Catalysed by acetyl-CoA C-acetyltransferase: KSS95_14140, KSS95_16165, KSS95_19085, KSS95_06095, KSS95_07085; acetyl-CoA acyltransferase: fadA.
* [Dihydrolipoyllysine-residue (2-methylpropanoyl)transferase] S-(2-methylpropanoyl)dihydrolipoyllysine => 2-Methylpropanoyl-CoA + Enzyme N6-(dihydrolipoyl)lysine. 2-Methylpropanoyl-CoA + Enzyme N6-(dihydrolipoyl)lysine <=> CoA + [Dihydrolipoyllysine-residue (2-methylpropanoyl)transferase] S-(2-methylpropanoyl)dihydrolipoyllysine (R02662, EC 2.3.1.168). Catalysed by 2-oxoisovalerate dehydrogenase E2 component (dihydrolipoyl transacylase): KSS95_20210.
* 2-Methylpropanoyl-CoA => 2-Methylprop-2-enoyl-CoA. 2-Methylpropanoyl-CoA + Acceptor <=> 2-Methylprop-2-enoyl-CoA + Reduced acceptor (R02661, EC 1.3.8.1, 1.3.8.7). Catalysed by butyryl-CoA dehydrogenase: KSS95_19080; acyl-CoA dehydrogenase: KSS95_17035.
* 2-Methylprop-2-enoyl-CoA => (S)-3-Hydroxyisobutyryl-CoA. 2-Methylprop-2-enoyl-CoA + H2O <=> (S)-3-Hydroxyisobutyryl-CoA (R04224, EC 4.2.1.17). Catalysed by enoyl-CoA hydratase: KSS95_19075; 3-hydroxyacyl-CoA dehydrogenase / enoyl-CoA hydratase / 3-hydroxybutyryl-CoA epimerase / enoyl-CoA isomerase: fadB.
* (S)-3-Hydroxyisobutyrate <=> (S)-Methylmalonate semialdehyde. (S)-3-Hydroxyisobutyrate + NAD+ <=> (S)-Methylmalonate semialdehyde + NADH + H+ (R05066, EC 1.1.1.31). Catalysed by 3-hydroxyisobutyrate dehydrogenase: mmsB (KSS95_06240).
* (S)-Methylmalonate semialdehyde => Methylmalonate. (S)-Methylmalonate semialdehyde + NAD+ + H2O <=> Methylmalonate + NADH + H+ (R03869, EC 1.2.1.3). Catalysed by aldehyde dehydrogenase (NAD+): KSS95_13525.
* 3-Methylcrotonyl-CoA <=> 3-Hydroxyisovaleryl-CoA. 3-Hydroxyisovaleryl-CoA <=> 3-Methylcrotonyl-CoA + H2O (R04137, EC 4.2.1.17). Catalysed by enoyl-CoA hydratase: KSS95_19075; 3-hydroxyacyl-CoA dehydrogenase / enoyl-CoA hydratase / 3-hydroxybutyryl-CoA epimerase / enoyl-CoA isomerase: fadB.
* Acetoacetate <=> Acetoacetyl-CoA. Succinyl-CoA + Acetoacetate <=> Succinate + Acetoacetyl-CoA (R00410, EC 2.8.3.5). Catalysed by 3-oxoacid CoA-transferase subunit A: KSS95_17185; 3-oxoacid CoA-transferase subunit B: KSS95_17180.
* Acetoacetate => Acetoacetyl-CoA. ATP + Acetoacetate + CoA <=> AMP + Diphosphate + Acetoacetyl-CoA (R01357, EC 6.2.1.16). Catalysed by acetoacetyl-CoA synthetase: KSS95_15915.
* L-Valine <=> 3-Methyl-2-oxobutanoic acid. L-Valine + 2-Oxoglutarate <=> 3-Methyl-2-oxobutanoic acid + L-Glutamate (R01214, EC 2.6.1.42). Catalysed by branched-chain amino acid aminotransferase: KSS95_13785.
* L-Valine <=> 3-Methyl-2-oxobutanoic acid. L-Valine + H2O + NAD+ <=> 3-Methyl-2-oxobutanoic acid + Ammonia + NADH + H+ (R01434, EC 1.4.1.9). Catalysed by leucine dehydrogenase: KSS95_07230.
* 2-Methyl-3-oxopropanoate => Propanoyl-CoA. 2-Methyl-3-oxopropanoate + CoA + NAD+ <=> Propanoyl-CoA + CO2 + NADH + H+ (R00922, EC 1.2.1.27). Catalysed by malonate-semialdehyde dehydrogenase (acetylating) / methylmalonate-semialdehyde dehydrogenase: KSS95_06170, KSS95_06235.
* L-Isoleucine <=> (S)-3-Methyl-2-oxopentanoic acid. L-Isoleucine + 2-Oxoglutarate <=> (S)-3-Methyl-2-oxopentanoic acid + L-Glutamate (R02199, EC 2.6.1.42). Catalysed by branched-chain amino acid aminotransferase: KSS95_13785.
* L-3-Aminoisobutanoate <=> (S)-Methylmalonate semialdehyde. L-Alanine + (S)-Methylmalonate semialdehyde <=> Pyruvate + L-3-Aminoisobutanoate (R04187, EC 2.6.1.18). Catalysed by beta-alanine--pyruvate transaminase: KSS95_06165.

The pathway described above: Valine, leucine and isoleucine degradation - Pseudomonas muyukensis
KEGG pathway pmuy00280
Class: Metabolism > Amino acid metabolism

Modules complete in this genome
* Leucine degradation, leucine => acetoacetate + acetyl-CoA (M00036)
